Bacterial chemotaxis - Leptospira gorisiae
KEGG pathway lgor02030
Organism: Leptospira gorisiae (Prokaryotes > Bacteria > Spirochaetota > Leptospira)
Derived from the reference map by orthology, which does not show that the pathway is active here.
Only part of this genome's gene assignments is listed here.
Class: Cellular Processes > Cell motility

Chemotaxis is the process by which cells sense chemical gradients in their environment and then move towards more favorable conditions. In chemotaxis, events at the receptors control autophosphorylation of the CheA histidine kinase, and the phosphohistidine is the substrate for the response regulator CheY, which catalyzes the transfer of the phosphoryl group to a conserved aspartate. The resulting CheY-P can interact with the switch mechanism in the motor. This interaction causes a change in behavior, such as in direction or speed of rotation of flagella.

Genes
* AB3N59_04620: protein-glutamate O-methyltransferase CheR [K00575; EC 2.1.1.80]
* fliG (AB3N59_08350): flagellar motor switch protein FliG [K02410]
* fliM (AB3N59_08580): flagellar motor switch protein FliM [K02416]
* fliN (AB3N59_08535): flagellar motor switch protein FliN [K02417]
* fliN (AB3N59_11185): flagellar motor switch protein FliN [K02417]
* AB3N59_09380: chemotaxis protein CheA [K03407; EC 2.7.13.3]
